A KEGG organism pathway
Organism: Leptospira iowaensis (Prokaryotes > Bacteria > Spirochaetota > Leptospira)
Derived from the reference map by orthology, which does not show that the pathway is active here.
Only part of this genome's gene assignments is listed here.

[Reactions]
- D-Fructose 6-phosphate => D-Glucosamine 6-phosphate. L-Glutamine + D-Fructose 6-phosphate <=> L-Glutamate + D-Glucosamine 6-phosphate (R00768, EC 2.6.1.16). Catalysed by glutamine---fructose-6-phosphate transaminase (isomerizing): glmS (AB3N60_02460).
- UDP-N-acetyl-alpha-D-glucosamine => UDP-N-acetyl-3-(1-carboxyvinyl)-D-glucosamine. Phosphoenolpyruvate + UDP-N-acetyl-alpha-D-glucosamine <=> UDP-N-acetyl-3-(1-carboxyvinyl)-D-glucosamine + Orthophosphate (R00660, EC 2.5.1.7). Catalysed by UDP-N-acetylglucosamine 1-carboxyvinyltransferase: murA (AB3N60_04635).
- D-Mannose 6-phosphate <=> D-Mannose 1-phosphate (R01818, EC 5.4.2.8). Catalysed by phosphomannomutase: glmM (AB3N60_02455).
- alpha-D-Galactose => alpha-D-Galactose 1-phosphate. ATP + alpha-D-Galactose <=> ADP + alpha-D-Galactose 1-phosphate (R01092, EC 2.7.1.6). Catalysed by galactokinase: galK (AB3N60_00345).
- D-Glucose 1-phosphate <=> ADP-glucose. ATP + D-Glucose 1-phosphate <=> Diphosphate + ADP-glucose (R00948, EC 2.7.7.27). Catalysed by glucose-1-phosphate adenylyltransferase: AB3N60_09525.

Name of this pathway: Amino sugar and nucleotide sugar metabolism - Leptospira iowaensis
KEGG pathway liow00520
Class: Metabolism > Glycan biosynthesis and metabolism

[Modules complete in this genome]
- GDP-Man biosynthesis, Fru-6P => GDP-Man (M01000)
